Starch and sucrose metabolism - Verrucomicrobium sp. GAS474
KEGG pathway veg00500
Organism: Verrucomicrobium sp. GAS474 (Prokaryotes > Bacteria > Verrucomicrobiota > Verrucomicrobium)
Derived from the reference map by orthology, which does not show that the pathway is active here.
Class: Metabolism > Carbohydrate metabolism

## Glycogen biosynthesis, glucose-1P => glycogen/starch (module M00854, complete in this genome)
1. D-Glucose 1-phosphate => UDP-glucose. UTP + D-Glucose 1-phosphate <=> Diphosphate + UDP-glucose (R00289, EC 2.7.7.9). Catalysed by UTP--glucose-1-phosphate uridylyltransferase: SAMN05444156_1955.
2. UDP-glucose => Amylose. Reaction R00292. No gene is listed for this step.
3. From the substrate of step 1: D-Glucose 1-phosphate => ADP-glucose. ATP + D-Glucose 1-phosphate <=> Diphosphate + ADP-glucose (R00948, EC 2.7.7.27). Catalysed by glucose-1-phosphate adenylyltransferase: SAMN05444156_1027.
4. ADP-glucose => Amylose. ADP-glucose + Amylose <=> ADP + Amylose (R02421, EC 2.4.1.21). Catalysed by starch synthase: SAMN05444156_2557.
5. Amylose <=> Starch (R02110, EC 2.4.1.18). Catalysed by 1,4-alpha-glucan branching enzyme: SAMN05444156_2149; 1,4-alpha-glucan branching enzyme: SAMN05444156_2742.

## Glycogen degradation, glycogen => glucose-6P (module M00855, partly present)
1. Starch => D-Glucose 1-phosphate. Starch + Orthophosphate <=> Amylose + D-Glucose 1-phosphate (R02111, EC 2.4.1.1). Catalysed by glycogen phosphorylase: SAMN05444156_2276, SAMN05444156_2494; 4-alpha-glucanotransferase: SAMN05444156_1689, SAMN05444156_1992; 4-alpha-glucanotransferase: SAMN05444156_2249.
2. D-Glucose 1-phosphate <=> D-Glucose 6-phosphate (R08639, EC 5.4.2.2). Catalysed by phosphoglucomutase: SAMN05444156_0555, SAMN05444156_2493.

## Further reactions
* Starch => Maltodextrin. Starch + n H2O <=> (n+1) Maltodextrin (R11261, EC 3.2.1.68). Catalysed by isoamylase: SAMN05444156_1688, SAMN05444156_2495.
* D-Glucose 6-phosphate <=> D-Fructose 6-phosphate (R00771, EC 5.3.1.9). Catalysed by glucose-6-phosphate isomerase: SAMN05444156_1593, SAMN05444156_2497; glucose-6-phosphate isomerase, archaeal: SAMN05444156_1267.
* Cellobiose => D-Glucose. Cellobiose + H2O <=> 2 D-Glucose (R00306, EC 3.2.1.21). Catalysed by beta-glucosidase: SAMN05444156_1718, SAMN05444156_2070; beta-glucosidase: SAMN05444156_0771, SAMN05444156_1006.
* Cellodextrin => Cellobiose + D-Glucose. Cellodextrin + (n-2) H2O <=> (n-2) D-Glucose + Cellobiose (R02887, EC 3.2.1.21). Catalysed by beta-glucosidase: SAMN05444156_1718, SAMN05444156_2070; beta-glucosidase: SAMN05444156_0771, SAMN05444156_1006.
* Maltose => D-Glucose + Amylose. Amylose + n D-Glucose <=> n Maltose (R05196, EC 2.4.1.25). Catalysed by 4-alpha-glucanotransferase: SAMN05444156_1689, SAMN05444156_1992; 4-alpha-glucanotransferase: SAMN05444156_2249.
* Starch <=> Cyclomaltodextrin (R11260, EC 2.4.1.19). Catalysed by cyclomaltodextrin glucanotransferase: SAMN05444156_2430.
* beta-D-Glucoside => D-Glucose. beta-D-Glucoside + H2O <=> D-Glucose + ROH (R03527, EC 3.2.1.21). Catalysed by beta-glucosidase: SAMN05444156_1718, SAMN05444156_2070; beta-glucosidase: SAMN05444156_0771, SAMN05444156_1006.

## Modules complete in this genome
* Glycogen biosynthesis, glucose-1P => glycogen/starch (M00854)
